Organism: Kroppenstedtia eburnea DSM 45196, genome GCF_013282215.1 (Bacilli); 12 of 18 orthologous groups of one pathway present.

- Pgi, Glucose-6-phosphate isomerase (COG0166; EC 5.3.1.9): GXN75_RS10900 (WP_076523305.1, 451 aa)
  alpha-D-glucose 6-phosphate = beta-D-fructose 6-phosphate
- OxdD, Oxalate decarboxylase/archaeal phosphoglucose isomerase (COG2140; EC 5.3.1.9): GXN75_RS05855 (WP_076525037.1, 192 aa)
  alpha-D-glucose 6-phosphate = beta-D-fructose 6-phosphate
- PfkA, 6-phosphofructokinase, ATP- or PPi-dependent (COG0205; EC 2.7.1.11;EC 2.7.1.90): GXN75_RS06265 (WP_009711997.1, 319 aa)
  beta-D-fructose 6-phosphate + ATP = beta-D-fructose 1,6-bisphosphate + ADP + H(+); beta-D-fructose 6-phosphate + diphosphate = beta-D-fructose 1,6-bisphosphate + phosphate + H(+)
- RbsK, 6-phosphofructokinase, ribokinase family (COG0524; EC 2.7.1.11): GXN75_RS05235 (WP_076524360.1, 312 aa), GXN75_RS09770 (WP_040387200.1, 311 aa), GXN75_RS10145 (WP_076523158.1, 338 aa), GXN75_RS12635 (WP_040387311.1, 368 aa)
  beta-D-fructose 6-phosphate + ATP = beta-D-fructose 1,6-bisphosphate + ADP + H(+)
- Fba, Fructose bisphosphate aldolase, class II (COG0191; EC 4.1.2.13): GXN75_RS05790 (WP_076525022.1, 290 aa), GXN75_RS17040 (WP_076523727.1, 284 aa)
  beta-D-fructose 1,6-bisphosphate = D-glyceraldehyde 3-phosphate + dihydroxyacetone phosphate
- TpiA, Triosephosphate isomerase (COG0149; EC 5.3.1.1): GXN75_RS16215 (WP_009710289.1, 256 aa)
  D-glyceraldehyde 3-phosphate = dihydroxyacetone phosphate
- GapA, Glyceraldehyde-3-phosphate dehydrogenase (COG0057; EC 1.2.1.12): GXN75_RS06450 (WP_009712037.1, 348 aa), GXN75_RS16225 (WP_076523884.1, 337 aa)
  D-glyceraldehyde 3-phosphate + phosphate + NAD(+) = (2R)-3-phospho-glyceroyl phosphate + NADH + H(+)
- Pgk, 3-phosphoglycerate kinase (COG0126; EC 2.7.2.3): GXN75_RS16220 (WP_076523886.1, 393 aa)
  (2R)-3-phosphoglycerate + ATP = (2R)-3-phospho-glyceroyl phosphate + ADP
- GpmI, Phosphoglycerate mutase, BPG-independent (COG0696; EC 5.4.2.12): GXN75_RS16210 (WP_076523888.1, 511 aa)
  (2R)-2-phosphoglycerate = (2R)-3-phosphoglycerate
- ApgM, Phosphoglycerate mutase, BPG-independent, archaeal type (COG3635; EC 5.4.2.12): GXN75_RS15740 (WP_052528754.1, 317 aa)
  (2R)-2-phosphoglycerate = (2R)-3-phosphoglycerate
- Eno, Enolase (COG0148; EC 4.2.1.11): GXN75_RS16205 (WP_009710287.1, 428 aa)
  (2R)-2-phosphoglycerate = phosphoenolpyruvate + H2O
- PykF, Pyruvate kinase (COG0469; EC 2.7.1.40): GXN75_RS06270 (WP_076525117.1, 583 aa)
  pyruvate + ATP = phosphoenolpyruvate + ADP + H(+)
Not found in this genome: Glk (COG0837), Hxk (COG5026), Pfk2 (COG4809), Fba1 (COG3588), FbaB (COG1830), GpmA (COG0588)

Pathway or system: Glycolysis.
